Organism: Anaplasma centrale str. Israel. Proteins placed by automatic annotation (unreviewed entries).

Sub-pathway: isocitrate from oxaloacetate
Step 1 of 2: citrate synthase (unknown stereospecificity) (EC 2.3.3.16); citrate (Si)-synthase (EC 2.3.3.1). Genes: gltA (ACIS_00209, D1ATK7)
  oxaloacetate + acetyl-CoA + H2O = citrate + CoA + H(+) [RHEA:16845]
Step 2 of 2: aconitate hydratase (EC 4.2.1.3). Genes: acnA (ACIS_00321, D1ATU7)
  citrate = D-threo-isocitrate [RHEA:10336]

Sub-pathway: succinate from succinyl-CoA (ligase route)
Step 1 of 1: succinate--CoA ligase (ADP-forming) (EC 6.2.1.5); succinate--CoA ligase (GDP-forming) (EC 6.2.1.4). Genes: sucD (ACIS_01062, D1AST6)
  succinate + ATP + CoA = succinyl-CoA + ADP + phosphate [RHEA:17661]
  GTP + succinate + CoA = succinyl-CoA + GDP + phosphate [RHEA:22120]
Step 1 of 1: succinate--CoA ligase (ADP-forming) (EC 6.2.1.5); succinate--CoA ligase (GDP-forming) (EC 6.2.1.4); malate--CoA ligase (EC 6.2.1.9). Genes: sucC (ACIS_01060, D1AST5)
  succinate + ATP + CoA = succinyl-CoA + ADP + phosphate [RHEA:17661]
  GTP + succinate + CoA = succinyl-CoA + GDP + phosphate [RHEA:22120]
  (S)-malate + ATP + CoA = (S)-malyl-CoA + ADP + phosphate [RHEA:26193]

Sub-pathway: fumarate from succinate (eukaryal route)
Step 1 of 1: succinate dehydrogenase (EC 1.3.5.1). Genes: sdhB (ACIS_01107, D1ASX3), sdhA (ACIS_01108, D1ASX4)
  a quinone + succinate = fumarate + a quinol [RHEA:40523]

Sub-pathway: (S)-malate from fumarate
Step 1 of 1: fumarate hydratase (EC 4.2.1.2). Genes: fumC (ACIS_00402, D1AU06)
  (S)-malate = fumarate + H2O [RHEA:12460]

Not placed at a step:
Other members. Genes: sdhD (ACIS_01004, D1ASP0), sdhC (ACIS_01005, D1ASP1)

Pathway: tricarboxylic acid cycle (carbohydrate metabolism) in Anaplasma centrale str. Israel.
